Lipids in Beutenbergia cavernae DSM 12333
Subsystem of EMBL GEMs Beutenbergia cavernae DSM 12333, a genome-scale metabolic model of Beutenbergia cavernae DSM 12333. It holds 4 reactions and 1 gene.
The model file names no subsystems; reactions are grouped by the subsystem or pathway that their identifiers have in BiGG, VMH, KEGG or MetaCyc, so a group may be only a fragment of its pathway.

1. Acetyl CoA C acyltransferase  decanoyl CoA, EC 2.3.1.16
   Acetyl-CoA + Decanoyl CoA ⇌ 3-Oxododecanoyl-CoA + Coenzyme A  (cytosol)

2. Acetyl CoA C acyltransferase  dodecanoyl CoA
   Acetyl-CoA + Dodecanoyl CoA n C120CoA ⇌ 3-Oxotetradecanoyl-CoA + Coenzyme A  (cytosol)

3. Acyl CoA dehydrogenase  decanoyl CoA, EC 1.1.1, 1.3.99.3
   Nicotinamide adenine dinucleotide + Decanoyl CoA ⇌ Trans-Dec-2-enoyl-CoA + H+ + Nicotinamide adenine dinucleotide - reduced  (cytosol)
   Genes: WP_015884329.1

4. Acyl CoA dehydrogenase  dodecanoyl CoA
   Nicotinamide adenine dinucleotide + Dodecanoyl CoA n C120CoA ⇌ H+ + Nicotinamide adenine dinucleotide - reduced + Trans Dodec 2 enoyl CoA  (cytosol)
   Genes: WP_015884329.1